RNA degradation - Dermacoccus sp. PAMC28757
KEGG pathway derm03018
Organism: Dermacoccus sp. PAMC28757 (Prokaryotes > Bacteria > Actinomycetota > Dermacoccus)
Derived from the reference map by orthology, which does not show that the pathway is active here.
Class: Genetic Information Processing > Folding, sorting and degradation

[Genes]
* H7F30_08990: Rne/Rng family ribonuclease [K08300; EC 3.1.26.12]
* eno (H7F30_06860): phosphopyruvate hydratase [K01689; EC 4.2.1.11]
* H7F30_12710: polyribonucleotide nucleotidyltransferase [K00962; EC 2.7.7.8]
* recQ (H7F30_02485): DNA helicase RecQ [K03654; EC 5.6.2.4]
* H7F30_10695: ATP-dependent DNA helicase RecQ [K03654; EC 5.6.2.4]
* rho (H7F30_13465): transcription termination factor Rho [K03628]
* H7F30_12630: ribonuclease J [K12574; EC 3.1.-.-]
* dnaK (H7F30_00385): molecular chaperone DnaK [K04043]
* groL (H7F30_06365): chaperonin GroEL [K04077; EC 5.6.1.7]
* groL (H7F30_07090): chaperonin GroEL [K04077; EC 5.6.1.7]
* H7F30_06100: RNA degradosome polyphosphate kinase [K00937; EC 2.7.4.1]
* ppk2 (H7F30_02390): polyphosphate kinase 2 [K22468; EC 2.7.4.34]
* H7F30_03190: CCA tRNA nucleotidyltransferase [K00970; EC 2.7.7.19]
